One subsystem of EMBL GEMs Sphaerochaeta coccoides DSM 17374, a genome-scale metabolic model of Sphaerochaeta coccoides DSM 17374: 5 reactions and 4 genes.
The model file names no subsystems; reactions are grouped by the subsystem or pathway that their identifiers have in BiGG, VMH, KEGG or MetaCyc, so a group may be only a fragment of its pathway.

1. DCMP deaminase, EC 3.5.4.12
   DCMP + H+ + H2O <=> DUMP + Ammonium  (cytosol)
   Genes: WP_013739914.1

2. Thymidylate synthase (FAD dependent), EC 2.1.1.148
   DUMP + H+ + 5,10-Methylenetetrahydrofolate + Nicotinamide adenine dinucleotide phosphate - reduced => DTMP + Nicotinamide adenine dinucleotide phosphate + 5,6,7,8-Tetrahydrofolate  (cytosol)
   Genes: WP_013740190.1

3. Pyrimidine-nucleoside phosphorylase (cytosine), EC 2.4.2.2
   Cytosine + Alpha-D-Ribose 1-phosphate => Cytidine + Phosphate  (cytosol)

4. ITP:cytidine 5'-phosphotransferase, EC 2.7.1.48
   Cytidine + ITP => CMP + H+ + IDP  (cytosol)
   Genes: WP_013739586.1

5. Uridine kinase (ITP:Uridine), EC 2.7.1.48
   ITP + Uridine => H+ + IDP + UMP  (cytosol)
   Genes: WP_013739586.1 or WP_013739834.1

Subsystem: Pyrimidine metabolism